Pentose phosphate pathway in Bombilactobacillus mellifer

Class: Carbohydrate degradation. Proteins placed by automatic annotation (unreviewed entries).

Sub-pathway: D-ribose 5-phosphate from D-ribulose 5-phosphate (non-oxidative stage)
Step 1 of 1: ribose-5-phosphate isomerase (EC 5.3.1.6). Genes: rpiA (JG30_03520, A0A0F4LW23)
  aldehydo-D-ribose 5-phosphate = D-ribulose 5-phosphate [RHEA:14657]

Sub-pathway: D-ribulose 5-phosphate from D-glucose 6-phosphate (oxidative stage)
Step 1 of 3: glucose-6-phosphate dehydrogenase (NADP(+)) (EC 1.1.1.49); glucose-6-phosphate dehydrogenase [NAD(P)(+)] (EC 1.1.1.363). Genes: zwf (JG30_04140, A0A0F4LVJ0)
  D-glucose 6-phosphate + NADP(+) = 6-phospho-D-glucono-1,5-lactone + NADPH + H(+) [RHEA:15841]
Step 3 of 3: phosphogluconate dehydrogenase (NADP(+)-dependent, decarboxylating) (EC 1.1.1.44). Genes: gnd (JG30_05740, A0A0F4LUQ6)
  6-phospho-D-gluconate + NADP(+) = D-ribulose 5-phosphate + CO2 + NADPH [RHEA:10116]
